Cyanoamino acid metabolism - Methylacidimicrobium sp. AP8
KEGG pathway meap00460
Organism: Methylacidimicrobium sp. AP8 (Prokaryotes > Bacteria > Verrucomicrobiota > Methylacidimicrobium)
Projected from a reference pathway through KEGG orthologs, so not all of it need apply to this organism.
Class: Metabolism > Metabolism of other amino acids

Reactions:
- Dhurrin => (S)-4-Hydroxymandelonitrile. Dhurrin + H2O <=> (S)-4-Hydroxymandelonitrile + beta-D-Glucose (R10035, EC 3.2.1.21). Catalysed by beta-glucosidase: bglX (MTHMO_0027); beta-glucosidase: bglB (MTHMO_1081).
- Glycine <=> L-Serine. 5,10-Methylenetetrahydrofolate + Glycine + H2O <=> Tetrahydrofolate + L-Serine (R00945, EC 2.1.2.1). Catalysed by glycine hydroxymethyltransferase: glyA (MTHMO_0913).
- Prunasin => Mandelonitrile. Prunasin + H2O <=> Mandelonitrile + D-Glucose (R02558, EC 3.2.1.21). Catalysed by beta-glucosidase: bglX; beta-glucosidase: bglB.
- Amygdalin => Prunasin. Prunasin + D-Glucose <=> Amygdalin + H2O (R02985, EC 3.2.1.21). Catalysed by beta-glucosidase: bglX; beta-glucosidase: bglB.
- Lotaustralin => (2R)-2-Hydroxy-2-methylbutanenitrile. Lotaustralin + H2O <=> (2R)-2-Hydroxy-2-methylbutanenitrile + beta-D-Glucose (R10039, EC 3.2.1.21). Catalysed by beta-glucosidase: bglX; beta-glucosidase: bglB.
- Linamarin => Acetone cyanohydrin. Linamarin + H2O <=> Acetone cyanohydrin + beta-D-Glucose (R10040, EC 3.2.1.21). Catalysed by beta-glucosidase: bglX; beta-glucosidase: bglB.
